Organism: Eubacterium maltosivorans. Proteins placed by automatic annotation (unreviewed entries).

Sub-pathway: L-tryptophan from chorismate
Step 1 of 5: anthranilate synthase (EC 4.1.3.27). Genes: trpE (CPZ25_001535, A0A4P9C491)
  chorismate + L-glutamine = anthranilate + pyruvate + L-glutamate + H(+) [RHEA:21732]
Step 2 of 5: anthranilate phosphoribosyltransferase (EC 2.4.2.18). Genes: trpD (CPZ25_001545, A0A4V1GLJ9)
  N-(5-phospho-beta-D-ribosyl)anthranilate + diphosphate = 5-phospho-alpha-D-ribose 1-diphosphate + anthranilate [RHEA:11768]
Step 3 of 5: phosphoribosylanthranilate isomerase (EC 5.3.1.24). Genes: trpF (CPZ25_001555, A0A4P9C3U2)
  N-(5-phospho-beta-D-ribosyl)anthranilate = 1-(2-carboxyphenylamino)-1-deoxy-D-ribulose 5-phosphate [RHEA:21540]
Step 4 of 5: indole-3-glycerol-phosphate synthase (EC 4.1.1.48). Genes: trpC (CPZ25_001550, A0A4P9C405)
  1-(2-carboxyphenylamino)-1-deoxy-D-ribulose 5-phosphate + H(+) = (1S,2R)-1-C-(indol-3-yl)glycerol 3-phosphate + CO2 + H2O [RHEA:23476]
Step 5 of 5: tryptophan synthase (EC 4.2.1.20). Genes: trpB (CPZ25_001560, A0A4P9C3V8), trpA (CPZ25_001565, A0A4P9C442)
  (1S,2R)-1-C-(indol-3-yl)glycerol 3-phosphate + L-serine = D-glyceraldehyde 3-phosphate + L-tryptophan + H2O [RHEA:10532]

Pathway: L-tryptophan biosynthesis (amino-acid biosynthesis) in Eubacterium maltosivorans.
